External stimuli response > pathogen > effector-triggered immunity (ETI) network > immunity suppressor protein (SOBER/TIPSY)
Micromonas commoda, MapMan bin assignment (PLAZA 5.0)

Identifier: 26.9.2.6
Parent bin: External stimuli response > pathogen > effector-triggered immunity (ETI) network

Genes assigned to this bin (3):
- MCO05G339
- MCO05G361
- MCO13G631
